L-serine biosynthesis II

Organism: Zea mays Tzi8
Source: MaizeGDB_E2P2_Tzi8 E2P2 pathway table (computationally predicted pathway/genome database)
The source copy stores no step order; order and directions below are inferred from shared metabolites.

Steps:
1. D-glycerate + NAD(P)+ <=> hydroxypyruvate + NAD(P)H + H+ (EC 1.1.1.81; HYDROXYPYRUVATE-REDUCTASE-RXN)
   enzyme: hydroxypyruvate reductase, encoded by Zm00042ab090880, Zm00042ab099600, Zm00042ab238910, Zm00042ab313410, Zm00042ab353440, Zm00042ab439300, Zm00042ab439310
2. glycine + hydroxypyruvate <=> glyoxylate + L-serine (EC 2.6.1.45; SERINE-GLYOXYLATE-AMINOTRANSFERASE-RXN)
   enzyme: serine--glyoxylate transaminase, encoded by Zm00042ab035340, Zm00042ab035490, Zm00042ab035510, Zm00042ab035570, Zm00042ab035650
3. L-alanine + hydroxypyruvate <=> pyruvate + L-serine (EC 2.6.1.51; SERINE--PYRUVATE-AMINOTRANSFERASE-RXN)
   enzyme: serine--pyruvate transaminase, encoded by Zm00042ab035340, Zm00042ab035570, Zm00042ab035650
   follows step 1

Genes (12): Zm00042ab090880, Zm00042ab099600, Zm00042ab238910, Zm00042ab313410, Zm00042ab353440, Zm00042ab439300, Zm00042ab439310, Zm00042ab035340, Zm00042ab035490, Zm00042ab035510, Zm00042ab035570, Zm00042ab035650

Identifier: PWY-8011
Synonyms: glycerate–serine pathway
Pathway class: L-serine Biosynthesis
Linked pathways: 3-phospho-D-glycerate -> glycolysis IV (plant cytosol)
Expected taxonomic range: Viridiplantae
Expected taxonomic range: Viridiplantae
References: PMID 29593770, 10970181, 9177031, 21205613, 23098902, 13385257, 4315933

Summary (from the reference record of this pathway):
General Background L-serine biosynthesis is a major metabolic pathway in many organisms. Its end product, L-serine, is not only used in protein synthesis, but also as a precursor for the biosynthesis of glycine, cysteine, tryptophan, and phospholipids. In addition, it directly or indirectly serves as a source of one-carbon units for the biosynthesis of various compounds. Three different L-serine biosynthetic pathways operate in plants. The best studied pathway occurs in relation to photorespiration, where serine is formed from two molecules of glycine. Another pathway, which operates in plastids and forms 3-phosphooxypyruvate as an intermediate, is described in L-serine biosynthesis I. The third pathway, described here, is initiated in the cytosol and involves a (R)-glycerate intermediate. Sbout This Pathway The glycerate–serine pathway is initiated in the cytosol by the enzyme EC 3.1.3.38, 3-phosphoglycerate phosphatase (PGA phosphatase). This enzyme, which has been described in 1971 [PMID 10970181], has not been studied since and the gene encoding it is not known yet. The enzyme has a broad specificity, but 3-phospho-D-glycerate is its preferred substrate. It is confined to the cytosol and is active at low pH (optimum pH 5.9). Its activity was found high in a C4 plant (sorghum), where serine formation via the photorespiratory pathway is very limited due to a low or absent photorespiration. So far PGA phosphatase has only been reported from plants. The second step of the pathway is catalyzed by isoforms of glycerate dehydrogenase/hydroxypyruvate reductases (HPRs). Three isoforms of hydroxypyruvate reductase have been described in plants - a peroxisomal form (HPR1) [PMID 9177031], a cytosolic form (HPR2) [PMID 3548703, 3281657, 16667010, 2039466, 18952776], and a plastidal form (HPR3) [PMID 16666441, 21205613]. While the cytosolic isoform is the most relevant to this cytosolic pathway, it is not impossible that the pathway occurs under certain conditions also in the peroxisome or plastid [PMID 29593770]. Enzymes catalyzing the last step of the pathway, aminotransferases that form L-serine from hydroxypyruvate, exist in the peroxisome, cytosol and plastid [PMID 21205613]. The reaction can proceed with either L-alanine (EC 2.6.1.51, serine—pyruvate transaminase) or glycine (EC 2.6.1.45, serine—glyoxylate transaminase) as the amino group donor. The Arabidopsis enzyme AGT1, which is classified as EC 2.6.1.14, asparagine—oxo-acid transaminase, can transaminate hydroxypyruvate using L-alanine, L-asparagine, glycine and other amino acids [PMID 23098902]. While the first enzyme of the pathway has so far been described only from plants, the later steps of the pathway, resulting in the production of L-serine from (R)-glycerate, have been described from animals [PMID 13385257] and bacteria [PMID 4315933].
